SNARE interactions in vesicular transport - Glycine soja (wild soybean)
KEGG pathway gsj04130
Organism: Glycine soja (wild soybean) (Eukaryotes > Plants > Eudicots > Pea family)
Genes are placed on KEGG's reference pathway by orthology. The organism may not use every step.
Class: Genetic Information Processing > Folding, sorting and degradation

[Interactions and regulation (reference wiring, genes placed by orthology)]
- 114380769 [YKT6] activates the complex of 114386861 [VTI1]/114425082 [VTI1] + 114423465 [SYP5].
- 114383182 [SFT1]/114415280 [SFT1] activates the complex of 114380769 [YKT6] + 114418067 [GOSR1].
- 114370192 [BET1]/114406911 [BET1] activates the complex of 114369435 [SEC22]/114403782 [SEC22] + 114395141 [GOSR2].
- 114369435 [SEC22]/114403782 [SEC22] activates the complex of 114387368 [SEC20] + 114383662 [USE1] + 114425623 [STX18].

[Genes]
- 114393713: syntaxin-121-like [K08486]
- 114401510: syntaxin-43-like isoform X1 [K08489]
- 114425623: syntaxin-81-like [K08492]
- 114386861: vesicle transport v-SNARE 12-like [K08493]
- 114425082: vesicle transport v-SNARE 11-like [K08493]
- 114418067: Golgi SNAP receptor complex member 1-1-like isoform X1 [K08495]
- 114395141: membrin-11-like [K08496]
- 114387368: uncharacterized protein LOC114387368 isoform X1 [K08497]
- 114423416: syntaxin-61-like [K08500]
- 114423465: syntaxin-51-like [K08503]
- 114370192: bet1-like SNARE 1-1 [K08504]
- 114406911: bet1-like SNARE 1-1 isoform X1 [K08504]
- 114383182: bet1-like protein At4g14600 [K08505]
- 114415280: bet1-like protein At4g14600 isoform X1 [K08505]
- 114383662: uncharacterized protein LOC114383662 [K08507]
- 114377299: vesicle-associated membrane protein 714 [K08515]
- 114380378: vesicle-associated membrane protein 714-like [K08515]
- 114385317: vesicle-associated membrane protein 711-like [K08515]
- 114393194: vesicle-associated membrane protein 711-like [K08515]
- 114401241: vesicle-associated membrane protein 711 [K08515]
- 114401354: putative vesicle-associated membrane protein 726 [K08515]
- 114419801: vesicle-associated membrane protein 722-like [K08515]
- 114425529: vesicle-associated membrane protein 724-like [K08515]
- 114380769: VAMP-like protein YKT61 [K08516]
- 114369435: 25.3 kDa vesicle transport protein-like [K08517]
- 114403782: 25.3 kDa vesicle transport protein [K08517]
